Peptidoglycan biosynthesis in Zhouia amylolytica AD3

Class: Cell wall biogenesis. Proteins placed by automatic annotation (unreviewed entries).

Member: D-alanine--D-alanine ligase (EC 6.3.2.4). Genes: ddl (P278_03210, W2URV8)
  2 D-alanine + ATP = D-alanyl-D-alanine + ADP + phosphate + H(+) [RHEA:11224]
Member: UDP-N-acetylmuramate dehydrogenase (EC 1.3.1.98). Genes: murB (P278_02700, W2USB9)
  UDP-N-acetyl-alpha-D-muramate + NADP(+) = UDP-N-acetyl-3-O-(1-carboxyvinyl)-alpha-D-glucosamine + NADPH + H(+) [RHEA:12248]
Member: glutamate racemase (EC 5.1.1.3). Genes: murI (P278_22110, W2UM11)
  L-glutamate = D-glutamate [RHEA:12813]
Member: UDP-N-acetylmuramoyl-L-alanine--D-glutamate ligase (EC 6.3.2.9). Genes: murD (P278_21480, W2ULC9)
  UDP-N-acetyl-alpha-D-muramoyl-L-alanine + D-glutamate + ATP = UDP-N-acetyl-alpha-D-muramoyl-L-alanyl-D-glutamate + ADP + phosphate + H(+) [RHEA:16429]
Member: UDP-N-acetylglucosamine 1-carboxyvinyltransferase (EC 2.5.1.7). Genes: murA (P278_08140, W2UQL8)
  phosphoenolpyruvate + UDP-N-acetyl-alpha-D-glucosamine = UDP-N-acetyl-3-O-(1-carboxyvinyl)-alpha-D-glucosamine + phosphate [RHEA:18681]
Member: UDP-N-acetylmuramate--L-alanine ligase (EC 6.3.2.8). Genes: murC (P278_21450, W2UNR6)
  UDP-N-acetyl-alpha-D-muramate + L-alanine + ATP = UDP-N-acetyl-alpha-D-muramoyl-L-alanine + ADP + phosphate + H(+) [RHEA:23372]
Member: UDP-N-acetylmuramoyl-L-alanyl-D-glutamate--2,6-diaminopimelate ligase (EC 6.3.2.13). Genes: murE (P278_21500, W2UNS1)
  UDP-N-acetyl-alpha-D-muramoyl-L-alanyl-D-glutamate + meso-2,6-diaminopimelate + ATP = UDP-N-acetyl-alpha-D-muramoyl-L-alanyl-gamma-D-glutamyl-meso-2,6-diaminopimelate + ADP + phosphate + H(+) [RHEA:23676]
Member: peptidoglycan glycosyltransferase (EC 2.4.99.28). Genes: mtgA (P278_27470, W2ULG2)
  [GlcNAc-(1->4)-Mur2Ac(oyl-L-Ala-gamma-D-Glu-L-Lys-D-Ala-D-Ala)](n)-di-trans,octa-cis-undecaprenyl diphosphate + beta-D-GlcNAc-(1->4)-Mur2Ac(oyl-L-Ala-gamma-D-Glu-L-Lys-D-Ala-D-Ala)-di-trans,octa-cis-undecaprenyl diphosphate = [GlcNAc-(1->4)-Mur2Ac(oyl-L-Ala-gamma-D-Glu-L-Lys-D-Ala-D-Ala)](n+1)-di-trans,octa-cis-undecaprenyl diphosphate + di-trans,octa-cis-undecaprenyl diphosphate + H(+) [RHEA:23708]
Member: UDP-N-acetylmuramoyl-tripeptide--D-alanyl-D-alanine ligase (EC 6.3.2.10). Genes: murF (P278_00300, W2URM4)
  D-alanyl-D-alanine + UDP-N-acetyl-alpha-D-muramoyl-L-alanyl-gamma-D-glutamyl-meso-2,6-diaminopimelate + ATP = UDP-N-acetyl-alpha-D-muramoyl-L-alanyl-gamma-D-glutamyl-meso-2,6-diaminopimeloyl-D-alanyl-D-alanine + ADP + phosphate + H(+) [RHEA:28374]
Member: phospho-N-acetylmuramoyl-pentapeptide-transferase (EC 2.7.8.13). Genes: mraY (P278_21490, W2UNE1)
  UDP-N-acetyl-alpha-D-muramoyl-L-alanyl-gamma-D-glutamyl-meso-2,6-diaminopimeloyl-D-alanyl-D-alanine + di-trans,octa-cis-undecaprenyl phosphate = di-trans,octa-cis-undecaprenyl diphospho-N-acetyl-alpha-D-muramoyl-L-alanyl-D-glutamyl-meso-2,6-diaminopimeloyl-D-alanyl-D-alanine + UMP [RHEA:28386]
Member: undecaprenyldiphospho-muramoylpentapeptide beta-N-acetylglucosaminyltransferase (EC 2.4.1.227). Genes: murG (P278_21460, W2ULU0)
  di-trans,octa-cis-undecaprenyl diphospho-N-acetyl-alpha-D-muramoyl-L-alanyl-D-glutamyl-meso-2,6-diaminopimeloyl-D-alanyl-D-alanine + UDP-N-acetyl-alpha-D-glucosamine = di-trans,octa-cis-undecaprenyl diphospho-[N-acetyl-alpha-D-glucosaminyl-(1->4)]-N-acetyl-alpha-D-muramoyl-L-alanyl-D-glutamyl-meso-2,6-diaminopimeloyl-D-alanyl-D-alanine + UDP + H(+) [RHEA:31227]
